Organism: Bacillus oleivorans. Proteins placed by automatic annotation (unreviewed entries).

Sub-pathway: UDP-N-acetyl-alpha-D-glucosamine from N-acetyl-alpha-D-glucosamine 1-phosphate
Step 1 of 1: UDP-N-acetylglucosamine diphosphorylase (EC 2.7.7.23); glucosamine-1-phosphate N-acetyltransferase (EC 2.3.1.157). Genes: glmU (SAMN05877753_11532, A0A285D8P7)
  N-acetyl-alpha-D-glucosamine 1-phosphate + UTP + H(+) = UDP-N-acetyl-alpha-D-glucosamine + diphosphate [RHEA:13509]
  alpha-D-glucosamine 1-phosphate + acetyl-CoA = N-acetyl-alpha-D-glucosamine 1-phosphate + CoA + H(+) [RHEA:13725]

Pathway: UDP-N-acetyl-alpha-D-glucosamine biosynthesis (nucleotide-sugar biosynthesis) in Bacillus oleivorans.
